Organism: Mycobacterium kyorinense. Proteins placed by automatic annotation (unreviewed entries).

Sub-pathway: NH(3) and pyruvate from L-alanine
Step 1 of 1: alanine dehydrogenase (EC 1.4.1.1). Genes: AWC14_17535 (A0A1X1XAV0)
  L-alanine + NAD(+) + H2O = pyruvate + NH4(+) + NADH + H(+) [RHEA:18405]

Pathway: L-alanine degradation via dehydrogenase pathway (amino-acid degradation) in Mycobacterium kyorinense.
